DAG and IP3 signaling

Organism: Danio rerio
Source: Reactome R-DRE-1489509

Inferred computationally, by protein orthology, from the curated human pathway; names of forms and residue numbers follow that pathway's proteins.

PMID: 16260143

Part of: Intracellular signaling by second messengers
Child pathways:
- CaM pathway

Steps:

Step 1: DAG stimulates protein kinase C-delta
Equation: PKC-delta/epsilon [cytosol] + 3 ATP [cytosol] => Phospho-PKC-delta/epsilon [plasma membrane] + 3 ADP [cytosol]
Enzyme or catalyst: PKC-delta/epsilon [cytosol], diacylglycerol-dependent, calcium-independent serine/threonine kinase activity (EC 2.7.11.13)
Activators (+): DAG [plasma membrane]
Where:
  PKC-delta/epsilon = any of PRKCD (prkcda), B8A467
  Phospho-PKC-delta/epsilon = any of p-T507,S645,S664-PRKCD(1-676) (prkcda), p-T566,T710,S729-PRKCE homologue B8A467
  p-T507,S645,S664-PRKCD(1-676) (prkcda): with O-phospho-L-threonine at 507, O-phospho-L-serine at 645, O-phospho-L-serine at 664
  p-T566,T710,S729-PRKCE homologue B8A467: with O-phospho-L-threonine at 566, O-phospho-L-threonine at 710, O-phospho-L-serine at 729
  DAG = 1,2-diacyl-sn-glycerol
PMID: 11749377, 16678913
Follows, from another pathway: PI(4,5)P2 is hydrolysed to I(1,4,5)P3 and DAG by cytosolic PLC[2] at the plasma membrane (in Synthesis of IP3 and IP4 in the cytosol); PI(4,5)P2 is hydrolysed to I(1,4,5)P3 and DAG by tethered PLC[1] at the plasma membrane (in Synthesis of IP3 and IP4 in the cytosol)

Genes (sub-pathways included) (16): B8A467, E7FDV3, adcy1b, adcy2b, adcy5, adcy6a, adcy8, grk3, pde1a, prkacab, prkacba, prkar1aa, prkar1b, prkar2aa, prkcaa, prkcda